TRNA-queuosine biosynthesis in Polynucleobacter aenigmaticus

Class: tRNA modification. Proteins placed by automatic annotation (unreviewed entries).

Member: preQ1 synthase (EC 1.7.1.13). Genes: queF (CBI30_00945, A0A254Q6D4)
  7-aminomethyl-7-carbaguanine + 2 NADP(+) = 7-cyano-7-carbaguanine + 2 NADPH + 3 H(+) [RHEA:13409]
Member: tRNA-guanosine(34) preQ1 transglycosylase (EC 2.4.2.29). Genes: tgt (CBI30_00500, A0A254Q7K2)
  7-aminomethyl-7-carbaguanine + guanosine(34) in tRNA = 7-aminomethyl-7-carbaguanosine(34) in tRNA + guanine [RHEA:24104]
Member: S-adenosylmethionine:tRNA ribosyltransferase-isomerase (EC 2.4.99.17). Genes: queA (CBI30_00495, A0A254Q1V8)
  7-aminomethyl-7-carbaguanosine(34) in tRNA + S-adenosyl-L-methionine = epoxyqueuosine(34) in tRNA + adenine + L-methionine + 2 H(+) [RHEA:32155]
Member: epoxyqueuosine reductase (EC 1.17.99.6). Genes: queG (CBI30_03275, A0A254Q3R9)
  epoxyqueuosine(34) in tRNA + AH2 = queuosine(34) in tRNA + A + H2O [RHEA:32159]
